Riboflavin biosynthesis in Isoptericola dokdonensis DS-3

Class: Cofactor biosynthesis. Proteins placed by automatic annotation (unreviewed entries).

Sub-pathway: 2-hydroxy-3-oxobutyl phosphate from D-ribulose 5-phosphate
Step 1 of 1: 3,4-dihydroxy-2-butanone-4-phosphate synthase (EC 4.1.99.12); GTP cyclohydrolase II (EC 3.5.4.25). Genes: ribBA (I598_0710, A0A168ENY6)
  D-ribulose 5-phosphate = (2S)-2-hydroxy-3-oxobutyl phosphate + formate + H(+) [RHEA:18457]
  GTP + 4 H2O = 2,5-diamino-6-hydroxy-4-(5-phosphoribosylamino)-pyrimidine + formate + 2 phosphate + 3 H(+) [RHEA:23704]

Sub-pathway: 5-amino-6-(D-ribitylamino)uracil from GTP
Step 2 of 4: diaminohydroxyphosphoribosylaminopyrimidine deaminase (EC 3.5.4.26); 5-amino-6-(5-phosphoribosylamino)uracil reductase (EC 1.1.1.193). Genes: ribD (I598_0712, A0A168EP37)
  2,5-diamino-6-hydroxy-4-(5-phosphoribosylamino)-pyrimidine + H2O + H(+) = 5-amino-6-(5-phospho-D-ribosylamino)uracil + NH4(+) [RHEA:21868]
  5-amino-6-(5-phospho-D-ribitylamino)uracil + NADP(+) = 5-amino-6-(5-phospho-D-ribosylamino)uracil + NADPH + H(+) [RHEA:17845]

Sub-pathway: riboflavin from 2-hydroxy-3-oxobutyl phosphate and 5-amino-6-(D-ribitylamino)uracil
Step 1 of 2: 6,7-dimethyl-8-ribityllumazine synthase (EC 2.5.1.78). Genes: ribH (I598_0709, A0A168ENX7)
  (2S)-2-hydroxy-3-oxobutyl phosphate + 5-amino-6-(D-ribitylamino)uracil = 6,7-dimethyl-8-(1-D-ribityl)lumazine + phosphate + 2 H2O + H(+) [RHEA:26152]
